A KEGG organism pathway
Organism: Sphingobium cloacae (Prokaryotes > Bacteria > Alphaproteobacteria > Sphingobium)
Derived from the reference map by orthology, which does not show that the pathway is active here.
Only part of this genome's gene assignments is listed here.

[Reactions]
- Palmitoyl-CoA => 3-Dehydrosphinganine. Palmitoyl-CoA + L-Serine <=> 3-Dehydrosphinganine + CoA + CO2 (R01281, EC 2.3.1.50). Catalysed by serine palmitoyltransferase: SCLO_1029560.

The pathway described above: Sphingolipid metabolism - Sphingobium cloacae
KEGG pathway sclo00600
Class: Metabolism > Lipid metabolism
